One subsystem of EMBL GEMs Brevibacterium linens SMQ 1335, a genome-scale metabolic model of Brevibacterium linens SMQ 1335: 3 reactions and 4 genes.
The model file names no subsystems; reactions are grouped by the subsystem or pathway that their identifiers have in BiGG, VMH, KEGG or MetaCyc, so a group may be only a fragment of its pathway.

- Choline + NAD+ => Betaine aldehyde + H+ + NADH in the cytosol. Choline dehydrogenase (EC 1.1.1.1), encoded by WP_009883061.1 or WP_069599522.1.
- D-Alanine + H2O + O2 => Hydrogen peroxide + Ammonium + Pyruvate in the cytosol. D amino acid oxidase (EC 1.4.3.3), encoded by WP_083248674.1.
- L-Alanine + Reduced glutathione => Cys-Gly + 5 L Glutamyl L alanine in the cytosol. G glutamyltransferase (EC 2.3.2.2), encoded by WP_069601223.1.

Genes: WP_009883061.1, WP_069599522.1, WP_083248674.1, WP_069601223.1

Subsystem: Other Amino Acid Metabolism